Tricarboxylic acid cycle in Brucella rhizosphaerae

Class: Carbohydrate metabolism. Proteins placed by automatic annotation (unreviewed entries).

Sub-pathway: isocitrate from oxaloacetate
Step 1 of 2: citrate synthase (unknown stereospecificity) (EC 2.3.3.16); citrate (Si)-synthase (EC 2.3.3.1). Genes: CEV32_0445 (A0A256FHV0), gltA (CEV32_0640, A0A256FIG5)
  oxaloacetate + acetyl-CoA + H2O = citrate + CoA + H(+) [RHEA:16845]
Step 2 of 2: aconitate hydratase (EC 4.2.1.3); 2-methylisocitrate dehydratase (EC 4.2.1.99). Genes: acnA (CEV32_2147, A0A256F4S8)
  citrate = D-threo-isocitrate [RHEA:10336]
  (2S,3R)-3-hydroxybutane-1,2,3-tricarboxylate = 2-methyl-cis-aconitate + H2O [RHEA:17941]

Sub-pathway: succinate from succinyl-CoA (ligase route)
Step 1 of 1: succinate--CoA ligase (ADP-forming) (EC 6.2.1.5); succinate--CoA ligase (GDP-forming) (EC 6.2.1.4). Genes: sucD_2 (CEV32_1816, A0A256F3F6)
  succinate + ATP + CoA = succinyl-CoA + ADP + phosphate [RHEA:17661]
  GTP + succinate + CoA = succinyl-CoA + GDP + phosphate [RHEA:22120]
Step 1 of 1: succinate--CoA ligase (ADP-forming) (EC 6.2.1.5); succinate--CoA ligase (GDP-forming) (EC 6.2.1.4); malate--CoA ligase (EC 6.2.1.9). Genes: sucC (CEV32_1817, A0A256F3G0)
  succinate + ATP + CoA = succinyl-CoA + ADP + phosphate [RHEA:17661]
  GTP + succinate + CoA = succinyl-CoA + GDP + phosphate [RHEA:22120]
  (S)-malate + ATP + CoA = (S)-malyl-CoA + ADP + phosphate [RHEA:26193]

Sub-pathway: fumarate from succinate (eukaryal route)
Step 1 of 1: succinate dehydrogenase (EC 1.3.5.1). Genes: sdhA (CEV32_1793, A0A256F3E4), CEV32_1792 (A0A256F3K1)
  a quinone + succinate = fumarate + a quinol [RHEA:40523]

Sub-pathway: (S)-malate from fumarate
Step 1 of 1: fumarate hydratase (EC 4.2.1.2). Genes: fumC (CEV32_3229, A0A256FUC4)
  (S)-malate = fumarate + H2O [RHEA:12460]

Not placed at a step:
Other members. Genes: sdhD (CEV32_1794, A0A256F3D7), CEV32_4958 (A0A256FXI8)
